Organism: Cucumis sativus L.
Source: MapMan bin assignment (PLAZA 5.0)

Genes assigned to this bin (1):
- CsaV3_4G031740

MapMan bin: Chromatin organisation > DNA methylation > RNA-directed DNA methylation (RdDM) pathway > downstream SUVH-DNAJ methylation reader complex > methylated DNA binding component SUVH1/3
Identifier: 12.5.1.16.1
Parent bin: Chromatin organisation > DNA methylation > RNA-directed DNA methylation (RdDM) pathway > downstream SUVH-DNAJ methylation reader complex
